Organism: Sorghum bicolor
Source: PlantRegMap (part 2 of 2)
Method: promoter scan with the factor's binding motif, no further support

Genes with the motif in their promoter, continued:
Sobic.002G081050, Sobic.010G145300, Sobic.007G132700, Sobic.006G263000, Sobic.009G062900, Sobic.008G008000, Sobic.004G235801, Sobic.007G067000, Sobic.009G101300, Sobic.003G388201, Sobic.005G100500, Sobic.004G117900, Sobic.002G240900, Sobic.003G190701, Sobic.007G131100, Sobic.003G137000, Sobic.001G220500, Sobic.005G045700, Sobic.005G165100, Sobic.009G076200, Sobic.001G351200, Sobic.002G042100, Sobic.003G396400, Sobic.004G342800, Sobic.001G219400,
Sobic.003G333000, Sobic.010G165300, Sobic.001G340600, Sobic.002G008600, Sobic.001G467300, Sobic.007G172900, Sobic.009G107080, Sobic.007G022400, Sobic.010G118500, Sobic.002G311400, Sobic.008G065932, Sobic.010G214100, Sobic.001G074900, Sobic.001G279300, Sobic.009G251800, Sobic.007G005850, Sobic.001G416900, Sobic.008G125801, Sobic.004G015550, Sobic.003G427200, Sobic.004G120200, Sobic.004G026200, Sobic.009G152800, Sobic.005G022400, Sobic.005G225200,
Sobic.010G265500, Sobic.002G092901, Sobic.002G392800, Sobic.002G048800, Sobic.010G023800, Sobic.002G404700, Sobic.003G002800, Sobic.004G146600, Sobic.001G437801, Sobic.005G052300, Sobic.010G028700, Sobic.007G048101, Sobic.009G070100, Sobic.009G190400, Sobic.006G192266, Sobic.008G045450, Sobic.008G007300, Sobic.002G115500, Sobic.002G024300, Sobic.009G110300, Sobic.008G175600, Sobic.003G099300, Sobic.002G086900, Sobic.003G014100, Sobic.007G155700,
Sobic.010G021600, Sobic.007G028300, Sobic.009G243000, Sobic.001G146400, Sobic.005G178550, Sobic.002G329700, Sobic.001G018350, Sobic.009G010800, Sobic.002G228600, Sobic.009G008200, Sobic.010G175400, Sobic.009G046700, Sobic.010G230600, Sobic.001G412001, Sobic.002G005000, Sobic.001G369300, Sobic.002G302200, Sobic.005G009900, Sobic.001G493400, Sobic.004G062900, Sobic.003G288000, Sobic.004G122100, Sobic.001G201200, Sobic.002G196600, Sobic.002G011100,
Sobic.001G032700, Sobic.003G224300, Sobic.010G055800, Sobic.005G006900, Sobic.005G048250, Sobic.003G234701, Sobic.010G055700, Sobic.001G167000, Sobic.002G297600, Sobic.001G532501, Sobic.004G079000, Sobic.002G164866, Sobic.K004500, Sobic.002G248001, Sobic.001G058200, Sobic.002G069166, Sobic.006G261500, Sobic.004G039900, Sobic.004G104100, Sobic.003G106200, Sobic.001G489500, Sobic.004G210601, Sobic.006G053550, Sobic.004G240250, Sobic.002G145300,
Sobic.004G101700, Sobic.010G064700, Sobic.002G262300, Sobic.004G245400, Sobic.001G396900, Sobic.003G207000, Sobic.007G218000, Sobic.002G295100, Sobic.008G034600, Sobic.001G261468, Sobic.005G155100, Sobic.007G188200, Sobic.009G194000, Sobic.002G298201, Sobic.007G223200, Sobic.008G039000, Sobic.004G193000, Sobic.004G142201, Sobic.002G103700, Sobic.010G198200, Sobic.009G150700, Sobic.002G103900, Sobic.001G108800, Sobic.002G089700, Sobic.005G115900,
Sobic.002G140100, Sobic.006G021200, Sobic.006G012900, Sobic.009G021500, Sobic.004G191100, Sobic.001G500100, Sobic.005G108000, Sobic.001G520600, Sobic.004G198100, Sobic.001G230801, Sobic.001G198500, Sobic.002G370900, Sobic.008G091100, Sobic.003G392425, Sobic.010G051500, Sobic.005G139150, Sobic.005G059900, Sobic.008G106301, Sobic.005G106101, Sobic.004G176400, Sobic.001G128100, Sobic.009G051800, Sobic.008G068800, Sobic.006G123600, Sobic.010G053700,
Sobic.002G055600, Sobic.007G081100, Sobic.001G223300, Sobic.006G202900, Sobic.009G112000, Sobic.004G351866, Sobic.003G021300, Sobic.002G266200, Sobic.005G077400, Sobic.009G235000, Sobic.008G081150, Sobic.005G036600, Sobic.001G100900, Sobic.003G063500, Sobic.010G200100, Sobic.003G178800, Sobic.002G364500, Sobic.003G411300, Sobic.010G085200, Sobic.008G180550, Sobic.001G228000, Sobic.001G223550, Sobic.002G203900, Sobic.001G347100, Sobic.009G153100,
Sobic.008G056350, Sobic.003G414600, Sobic.007G090701, Sobic.002G188700, Sobic.001G236050, Sobic.004G016700, Sobic.006G109650, Sobic.007G069101, Sobic.008G111200, Sobic.003G434200, Sobic.010G201200, Sobic.001G225200, Sobic.002G295200, Sobic.002G171101, Sobic.K040800, Sobic.009G214800, Sobic.002G104700, Sobic.010G106100, Sobic.005G117700, Sobic.003G308000, Sobic.001G313301, Sobic.008G124500, Sobic.009G068400, Sobic.004G051401, Sobic.005G009200,
Sobic.004G183501, Sobic.005G131301, Sobic.002G098600, Sobic.003G072900, Sobic.006G093600, Sobic.002G229900, Sobic.002G060400, Sobic.009G070950, Sobic.007G052900, Sobic.004G166600, Sobic.010G066000, Sobic.002G015700, Sobic.002G233000, Sobic.005G050032, Sobic.001G138200, Sobic.003G261100, Sobic.005G080900, Sobic.001G182000, Sobic.009G189100, Sobic.002G071100, Sobic.002G016500, Sobic.001G463301, Sobic.009G126000, Sobic.006G180432, Sobic.005G171700,
Sobic.003G016500, Sobic.004G044100, Sobic.005G118201, Sobic.005G062800, Sobic.009G184000, Sobic.001G039100, Sobic.001G164350, Sobic.003G311300, Sobic.007G225300, Sobic.006G216600, Sobic.001G379500, Sobic.009G052901, Sobic.002G091600, Sobic.009G242600, Sobic.010G226600, Sobic.004G044900, Sobic.006G273150, Sobic.007G203500, Sobic.009G167400, Sobic.003G251800, Sobic.006G039900, Sobic.004G165400, Sobic.005G170700, Sobic.001G243666, Sobic.007G104866,
Sobic.009G254600, Sobic.002G202800, Sobic.008G155600, Sobic.010G125866, Sobic.001G457800, Sobic.004G080901, Sobic.005G071100, Sobic.004G263200, Sobic.002G347600, Sobic.004G016500, Sobic.008G046400, Sobic.002G017800, Sobic.005G118400, Sobic.010G004100, Sobic.009G244450, Sobic.009G034700, Sobic.001G086000, Sobic.005G133600, Sobic.010G151801, Sobic.002G016800, Sobic.006G125700, Sobic.001G265700, Sobic.001G039750, Sobic.005G143000, Sobic.003G028900,
Sobic.009G218700, Sobic.004G262600, Sobic.003G178101, Sobic.001G384900, Sobic.001G032550, Sobic.004G274900, Sobic.007G081600, Sobic.001G316300, Sobic.003G047400, Sobic.001G158600, Sobic.004G017600, Sobic.004G311750, Sobic.001G012400, Sobic.001G294700, Sobic.002G063000, Sobic.001G478900, Sobic.004G084300, Sobic.004G226100, Sobic.001G249233, Sobic.003G265300, Sobic.001G341600, Sobic.008G135000, Sobic.010G059400, Sobic.007G112000, Sobic.003G100400,
Sobic.004G156800, Sobic.003G352000, Sobic.009G126200, Sobic.010G226400, Sobic.005G027840, Sobic.004G340632, Sobic.003G372600, Sobic.010G194300, Sobic.006G269501, Sobic.001G473600, Sobic.003G343700, Sobic.004G222150, Sobic.008G042100, Sobic.002G240800, Sobic.007G188600, Sobic.007G107000, Sobic.001G340300, Sobic.005G130800, Sobic.005G100250, Sobic.007G166100, Sobic.009G035000, Sobic.004G019500, Sobic.001G197901, Sobic.009G226700, Sobic.004G299200,
Sobic.010G168400, Sobic.002G129100, Sobic.005G068600, Sobic.003G096950, Sobic.003G434300, Sobic.001G176501, Sobic.005G078300, Sobic.010G227900, Sobic.002G174900, Sobic.004G172500, Sobic.001G168000, Sobic.009G224200, Sobic.003G174700, Sobic.004G169600, Sobic.004G188000, Sobic.006G049600, Sobic.004G069100, Sobic.008G041800, Sobic.002G234700, Sobic.009G244700, Sobic.002G110400, Sobic.009G104500, Sobic.006G186400, Sobic.009G112300, Sobic.004G323200,
Sobic.006G087800, Sobic.004G202600, Sobic.007G159900, Sobic.002G390700, Sobic.002G100900, Sobic.008G036500, Sobic.006G250100, Sobic.008G042000, Sobic.010G003800, Sobic.006G253000, Sobic.004G335800, Sobic.003G100200, Sobic.004G023000, Sobic.003G322800, Sobic.007G143000, Sobic.004G057300, Sobic.002G172800, Sobic.009G007600, Sobic.001G359700, Sobic.004G350200, Sobic.007G062600, Sobic.007G168700, Sobic.007G196700, Sobic.008G154400, Sobic.009G014900,
Sobic.010G054000, Sobic.003G045200, Sobic.001G113200, Sobic.002G385000, Sobic.001G356300, Sobic.008G150300, Sobic.010G029100, Sobic.003G429700, Sobic.003G207100, Sobic.010G193400, Sobic.004G346300, Sobic.010G188000, Sobic.004G316800, Sobic.008G168700, Sobic.004G278800, Sobic.001G516600, Sobic.002G064750, Sobic.002G153400, Sobic.006G132400, Sobic.001G421600, Sobic.010G233600, Sobic.002G367800, Sobic.010G043400, Sobic.010G197300, Sobic.010G049900,
Sobic.003G382400, Sobic.003G052700, Sobic.005G169600, Sobic.001G067500, Sobic.002G371400, Sobic.004G210000, Sobic.004G349600, Sobic.001G228900, Sobic.008G044900, Sobic.002G314000, Sobic.004G030800, Sobic.003G077600, Sobic.001G527000, Sobic.010G081700, Sobic.003G414800, Sobic.003G372100, Sobic.009G067501, Sobic.003G262100, Sobic.003G217632, Sobic.004G326500, Sobic.009G071100, Sobic.001G027800, Sobic.009G195500, Sobic.010G046100, Sobic.006G129600,
Sobic.006G261800, Sobic.010G195000, Sobic.002G176400, Sobic.006G187000, Sobic.001G506400, Sobic.001G179800, Sobic.009G237200, Sobic.008G092466, Sobic.010G166100, Sobic.005G104001, Sobic.010G028900, Sobic.009G050800, Sobic.006G268000, Sobic.002G144150, Sobic.008G144600, Sobic.001G373400, Sobic.001G306700, Sobic.004G082700, Sobic.003G127600, Sobic.010G232300, Sobic.008G041600, Sobic.010G275600, Sobic.002G390200, Sobic.003G089650, Sobic.006G189100,
Sobic.003G008500, Sobic.010G120200, Sobic.002G029900, Sobic.005G141900, Sobic.002G373800, Sobic.009G155400, Sobic.003G186350, Sobic.009G110700, Sobic.001G188000, Sobic.001G393900, Sobic.007G150900, Sobic.001G145100, Sobic.002G221800, Sobic.007G103200, Sobic.008G174800, Sobic.006G226500, Sobic.010G140300, Sobic.008G065300, Sobic.002G249101, Sobic.003G037700, Sobic.003G311100, Sobic.002G348900, Sobic.001G510600, Sobic.001G351900, Sobic.004G209600,
Sobic.007G102500, Sobic.010G008900, Sobic.010G110000, Sobic.003G201900, Sobic.009G204501, Sobic.002G326050, Sobic.002G274900, Sobic.002G170900, Sobic.008G173800, Sobic.005G090100, Sobic.005G210600, Sobic.002G109200, Sobic.001G350800, Sobic.003G266300, Sobic.008G079032, Sobic.003G276800, Sobic.001G016000, Sobic.009G204601, Sobic.005G114101, Sobic.001G165301, Sobic.009G002400, Sobic.010G062200, Sobic.004G067200, Sobic.003G133201, Sobic.001G437400,
Sobic.001G534300, Sobic.004G166400, Sobic.002G425000, Sobic.009G240000, Sobic.003G029100, Sobic.003G038600, Sobic.009G167201, Sobic.010G100000, Sobic.001G221350, Sobic.003G109900, Sobic.004G239200, Sobic.004G205200, Sobic.004G025400, Sobic.001G441300, Sobic.001G110000, Sobic.002G265100, Sobic.002G268300, Sobic.010G080600, Sobic.005G127500, Sobic.010G086200, Sobic.002G410600, Sobic.005G092200, Sobic.001G187000, Sobic.002G053200, Sobic.006G190700,
Sobic.002G262700, Sobic.003G254300, Sobic.002G347850, Sobic.004G349550, Sobic.001G413400, Sobic.002G317800, Sobic.005G204800, Sobic.001G537800, Sobic.010G148700, Sobic.006G248900, Sobic.003G130700, Sobic.010G215500, Sobic.004G108001, Sobic.009G256800, Sobic.001G016300, Sobic.010G263500, Sobic.002G401301, Sobic.009G067200, Sobic.008G048501, Sobic.005G220000, Sobic.007G122700, Sobic.004G133000, Sobic.002G100300, Sobic.001G168100, Sobic.003G053750,
Sobic.003G297300, Sobic.008G056800, Sobic.007G114500, Sobic.009G011901, Sobic.005G079400, Sobic.009G122700, Sobic.003G219600, Sobic.010G094700, Sobic.007G157100, Sobic.001G264901, Sobic.010G255000, Sobic.002G162000, Sobic.004G192100, Sobic.010G179500, Sobic.006G247700, Sobic.008G190700, Sobic.007G107400, Sobic.010G012400, Sobic.010G119700, Sobic.K042700, Sobic.002G105700, Sobic.004G325766, Sobic.008G147200, Sobic.008G073000, Sobic.004G259000,
Sobic.009G157700, Sobic.003G232332, Sobic.005G201600, Sobic.010G195400, Sobic.002G281850, Sobic.002G016700, Sobic.009G257800, Sobic.002G178601, Sobic.010G114900, Sobic.002G087000, Sobic.003G344050, Sobic.003G265400, Sobic.004G335400, Sobic.001G121200, Sobic.010G063801, Sobic.003G441500, Sobic.004G351932, Sobic.001G372200, Sobic.005G133300, Sobic.002G405700, Sobic.006G237400, Sobic.006G078100, Sobic.004G305200, Sobic.008G060050, Sobic.001G488700,
Sobic.009G216200, Sobic.004G279500, Sobic.009G225250, Sobic.K003250, Sobic.002G015200, Sobic.009G034200, Sobic.005G048300, Sobic.008G043200, Sobic.002G210401, Sobic.010G099200, Sobic.009G134900, Sobic.001G520500, Sobic.006G110500, Sobic.006G097100, Sobic.002G370300, Sobic.007G126000, Sobic.008G137800, Sobic.003G196800, Sobic.004G304550, Sobic.007G181500, Sobic.003G312200, Sobic.009G109300, Sobic.002G172500, Sobic.003G402000, Sobic.002G052400,
Sobic.005G175150, Sobic.007G169533, Sobic.002G383800, Sobic.002G370100, Sobic.009G149100, Sobic.008G013400, Sobic.004G193100, Sobic.002G281900, Sobic.001G168900, Sobic.004G225800, Sobic.002G426600, Sobic.007G186400, Sobic.001G343100, Sobic.001G217900, Sobic.002G013700, Sobic.004G254500, Sobic.002G071201, Sobic.005G066700, Sobic.002G142700, Sobic.002G342000, Sobic.009G064600, Sobic.010G220200, Sobic.002G002100, Sobic.003G372950, Sobic.004G325100,
Sobic.001G272300, Sobic.001G399900, Sobic.004G121900, Sobic.005G153000, Sobic.005G162600, Sobic.001G261456, Sobic.009G183800, Sobic.008G083000, Sobic.002G013300, Sobic.003G232100, Sobic.005G133000, Sobic.010G098100, Sobic.009G043400, Sobic.010G246650, Sobic.010G090800, Sobic.010G031800, Sobic.010G179850, Sobic.001G361750, Sobic.003G073800, Sobic.006G045700, Sobic.008G043600, Sobic.003G089700, Sobic.001G008000, Sobic.001G388900, Sobic.007G070700,
Sobic.002G250100, Sobic.001G389700, Sobic.005G049100, Sobic.005G066800, Sobic.001G431400, Sobic.001G230900, Sobic.005G196000, Sobic.010G147400, Sobic.008G155500, Sobic.005G017100, Sobic.009G214600, Sobic.002G291200, Sobic.001G123900, Sobic.005G108801, Sobic.002G115000, Sobic.002G076866, Sobic.009G211500, Sobic.007G073800, Sobic.002G179800, Sobic.002G187500, Sobic.003G428700, Sobic.003G211800, Sobic.004G077900, Sobic.003G030600, Sobic.001G117000,
Sobic.002G361100, Sobic.007G146500, Sobic.006G262800, Sobic.003G036800, Sobic.K014200, Sobic.006G142500, Sobic.005G073300, Sobic.007G199700, Sobic.006G012000, Sobic.008G069300, Sobic.004G319500, Sobic.010G008700, Sobic.003G309050, Sobic.010G152800, Sobic.010G134400, Sobic.002G405800, Sobic.001G053700, Sobic.002G313900, Sobic.006G216700, Sobic.008G144701, Sobic.002G022700, Sobic.004G033800, Sobic.010G109400, Sobic.002G411500, Sobic.004G301600,
Sobic.004G345100, Sobic.010G256700, Sobic.003G396200, Sobic.008G056600, Sobic.002G317100, Sobic.006G114500, Sobic.001G365400, Sobic.001G294500, Sobic.010G238500, Sobic.004G329600, Sobic.005G160900, Sobic.004G101000, Sobic.008G150700, Sobic.004G086150, Sobic.003G068200, Sobic.002G046600, Sobic.002G261600, Sobic.004G140600, Sobic.003G207500, Sobic.006G229250, Sobic.002G070700, Sobic.007G010700, Sobic.004G180200, Sobic.007G047100, Sobic.003G038200,
Sobic.001G530800, Sobic.001G193800, Sobic.002G111800, Sobic.002G021500, Sobic.006G252400, Sobic.010G002301, Sobic.002G077200, Sobic.002G230201, Sobic.008G134700, Sobic.007G186300, Sobic.005G043800, Sobic.004G046600, Sobic.005G128800, Sobic.005G044400, Sobic.009G225000, Sobic.003G057100, Sobic.001G476700, Sobic.009G239600, Sobic.004G298500, Sobic.008G191900, Sobic.002G229200, Sobic.001G243800, Sobic.001G419900, Sobic.009G064100, Sobic.007G156101,
Sobic.003G080500, Sobic.009G015900, Sobic.005G212300, Sobic.001G172300, Sobic.006G280600, Sobic.003G090300, Sobic.009G234500, Sobic.004G009000, Sobic.007G198800, Sobic.002G214000, Sobic.008G056200, Sobic.001G171600, Sobic.003G213500, Sobic.001G033900, Sobic.008G017600, Sobic.009G086700, Sobic.004G330200, Sobic.009G148950, Sobic.002G267300, Sobic.005G028500, Sobic.001G530000, Sobic.002G416150, Sobic.010G179600, Sobic.010G043300, Sobic.K008000,
Sobic.004G277400, Sobic.004G327400, Sobic.001G319650, Sobic.009G052500, Sobic.001G442100, Sobic.007G220500, Sobic.003G235200, Sobic.003G297900, Sobic.006G074000, Sobic.008G155000, Sobic.001G019200, Sobic.002G117000, Sobic.007G140900, Sobic.003G347400, Sobic.005G058500, Sobic.010G034500, Sobic.009G115600, Sobic.005G094332, Sobic.002G070100, Sobic.004G330100, Sobic.006G182000, Sobic.005G125000, Sobic.002G409500, Sobic.003G301900, Sobic.010G235800,
Sobic.001G211750, Sobic.001G261900, Sobic.004G240400, Sobic.010G017000, Sobic.009G254400, Sobic.002G210100, Sobic.010G190700, Sobic.010G191000, Sobic.002G300900, Sobic.006G250000, Sobic.010G073366, Sobic.009G207400, Sobic.006G148700, Sobic.004G067050, Sobic.002G198200, Sobic.002G315200, Sobic.004G034300, Sobic.006G279200, Sobic.002G062300, Sobic.005G145100, Sobic.010G268700, Sobic.002G204200, Sobic.007G077400, Sobic.007G059200, Sobic.004G185600,
Sobic.004G207766, Sobic.001G543200, Sobic.001G421200, Sobic.001G061900, Sobic.005G047800, Sobic.002G140600, Sobic.003G356000, Sobic.002G143700, Sobic.009G235300, Sobic.004G139800, Sobic.006G098300, Sobic.002G383500, Sobic.004G056600, Sobic.004G212900, Sobic.008G075100, Sobic.001G022300, Sobic.004G000900, Sobic.001G443500, Sobic.006G065850, Sobic.004G244300, Sobic.003G380700, Sobic.004G176500, Sobic.007G101300, Sobic.003G237201, Sobic.002G423000,
Sobic.007G188800, Sobic.008G155300, Sobic.001G337100, Sobic.004G104400, Sobic.001G495100, Sobic.002G184500, Sobic.008G157100, Sobic.003G427100, Sobic.001G442700, Sobic.007G032000, Sobic.001G307100, Sobic.001G430900, Sobic.008G064750, Sobic.006G265700, Sobic.006G185100, Sobic.005G022200, Sobic.003G154800, Sobic.010G247000, Sobic.003G324000, Sobic.002G357500, Sobic.001G256400, Sobic.004G093300, Sobic.009G055600, Sobic.004G022100, Sobic.002G343200,
Sobic.008G005300, Sobic.009G206800, Sobic.002G049700, Sobic.002G374900, Sobic.003G199200, Sobic.002G200600, Sobic.003G270000, Sobic.009G161200, Sobic.002G352800, Sobic.003G392100, Sobic.004G348000, Sobic.002G209300, Sobic.008G147400, Sobic.002G198100, Sobic.002G148801, Sobic.009G154900, Sobic.010G015700, Sobic.007G096401, Sobic.010G012500, Sobic.010G120900, Sobic.007G114700, Sobic.004G066200, Sobic.007G077100, Sobic.006G038200, Sobic.006G274500,
Sobic.002G370000, Sobic.007G090439, Sobic.010G030800, Sobic.002G262900, Sobic.005G088900, Sobic.006G077600, Sobic.004G088700, Sobic.002G069100, Sobic.007G192600, Sobic.009G012550, Sobic.007G152400, Sobic.002G199800, Sobic.005G099150, Sobic.001G293666, Sobic.010G278400, Sobic.001G253600, Sobic.009G110200, Sobic.004G162900, Sobic.004G355401, Sobic.010G068800, Sobic.004G227500, Sobic.002G106000, Sobic.009G223800, Sobic.006G175900, Sobic.001G400500,
Sobic.003G272500, Sobic.005G020600, Sobic.006G260900, Sobic.004G280800, Sobic.005G198100, Sobic.005G088500, Sobic.008G174650, Sobic.004G011000, Sobic.002G390300, Sobic.002G089300, Sobic.005G077200, Sobic.008G127800, Sobic.010G102600, Sobic.004G007400, Sobic.010G088800, Sobic.004G072900, Sobic.001G158900, Sobic.009G258600, Sobic.001G018700, Sobic.002G262250, Sobic.001G505200, Sobic.006G230900, Sobic.001G223000, Sobic.009G131550, Sobic.002G407200,
Sobic.002G217700, Sobic.002G181600, Sobic.002G085800, Sobic.009G260650, Sobic.007G178000, Sobic.005G007000, Sobic.010G036800, Sobic.004G168800, Sobic.005G029600, Sobic.006G129000, Sobic.005G164500, Sobic.005G157100, Sobic.005G114300, Sobic.003G004300, Sobic.002G395700, Sobic.007G036700, Sobic.006G269800, Sobic.009G009100, Sobic.010G271200, Sobic.001G102100, Sobic.010G063100, Sobic.010G112000, Sobic.006G047801, Sobic.002G319400, Sobic.001G447100,
Sobic.008G117100, Sobic.003G039500, Sobic.004G099050, Sobic.003G241500, Sobic.003G183900, Sobic.002G252100, Sobic.001G441800, Sobic.008G025550, Sobic.001G380700, Sobic.007G187900, Sobic.002G355100, Sobic.002G181400, Sobic.001G350100, Sobic.003G300000, Sobic.003G023100, Sobic.008G148101, Sobic.001G385500, Sobic.010G039700, Sobic.001G340500, Sobic.002G382100, Sobic.005G090900, Sobic.007G128800, Sobic.005G178950, Sobic.002G368800, Sobic.004G208201,
Sobic.002G100600, Sobic.005G099200, Sobic.004G127132, Sobic.005G160700, Sobic.001G062200

Regulon: Sobic.002G375400 targets
